MapMan bin: Cell cycle organisation > cytokinesis > preprophase microtubule organization > microtubule-based motor protein (Kinesin-14)
Species: Eucalyptus grandis
Database: MapMan bin assignment (PLAZA 5.0)
Identifier: 13.4.1.6
Parent bin: Cell cycle organisation > cytokinesis > preprophase microtubule organization

Genes assigned to this bin (2):
- LOC104445475 (kinesin-like protein KIN-14C)
- LOC104450202 (kinesin-like protein KIN-14N)
